Pathway: Penicillin and cephalosporin biosynthesis - Thermoanaerobacterium thermosaccharolyticum DSM 571
KEGG pathway ttm00311
Organism: Thermoanaerobacterium thermosaccharolyticum DSM 571 (Prokaryotes > Bacteria > Clostridia > Thermoanaerobacterium)
Derived from the reference map by orthology, which does not show that the pathway is active here.
Class: Metabolism > Biosynthesis of other secondary metabolites

Penicillins (Penams) and cephalosporins (cephems) are beta-lactam antibiotics containing 6-aminopenicillanate (6-APA) and 7-aminocephalosporanate (7-ACA) nuclei, respectively. 6-APA and 7-ACA are key intermediates for a variety of semisynthetic penicillin and cephalosporin derivatives. Penicillins are produced only by fungi, while cephalosporins (including cephamycins) are produced by fungi and bacteria. Both antibiotics are synthesized from L-2-aminoadipate, L-cysteine and L-valine through a common pathway. It starts with the condensation of these three amino acids by the non-ribosomal peptide synthetase to form the tripeptide delta-(L-2-aminoadipyl)-L-cysteinyl-D-valine (ACV). The linear ACV tripeptide is then converted to bicyclic isopenicillin N by isopenicillin N synthase, in which the beta-lactam ring is formed. Isopenicillin N is the branch point of penicillin and cephalosporin pathways.

[Reactions]
- Cephalosporin C => Deacetylcephalosporin C. Cephalosporin C + H2O <=> Deacetylcephalosporin C + Acetate (R03062, EC 3.1.1.41). Catalysed by cephalosporin-C deacetylase: Tthe_0984, Tthe_0139.
- Penicillin => Penicilloic acid. Penicillin + H2O <=> Penicilloic acid (R06363, EC 3.5.2.6). Catalysed by beta-lactamase class A: Tthe_0527, Tthe_2446.

[Compounds on the reference map, across all species]
L-Cysteine; L-Valine; Penicillin; Cephalosporin C; L-2-Aminoadipate; 6-Aminopenicillanate; Deacetylcephalosporin C; (7R)-7-(5-Carboxy-5-oxopentanoyl)aminocephalosporinate; delta-(L-2-Aminoadipyl)-L-cysteinyl-D-valine; Isopenicillin N; Penicillin N; Deacetoxycephalosporin C; Cephamycin C; Penicilloic acid; O-Carbamoyl-deacetylcephalosporin C; 7a-Hydroxy-O-carbamoyl-deacetylcephalosporin C; 7-Aminocephalosporanic acid; (7R)-7-(4-Carboxybutanamido)cephalosporanate

[Related pathways]
- Lysine degradation
